AGORA2 Laribacter hongkongensis HLHK9: Lysine metabolism
Organism: Laribacter hongkongensis HLHK9
11 reactions and 12 genes.
Reactions are grouped by the subsystem they have in other AGORA2 strains.

- L-Aspartate 4-semialdehyde + Pyruvate ⇌ 4-hydroxy-tetrahydrodipicolinate + H2O + H+ in the cytoplasm. 4-hydroxy-tetrahydrodipicolinate synthase, encoded by 557598.3.665.peg.
- 4-hydroxy-tetrahydrodipicolinate + H+ + NADH ⇌ H2O + NAD+ + 2,3,4,5-Tetrahydrodipicolinate in the cytoplasm. 4-hydroxy-tetrahydrodipicolinate reductase, encoded by 557598.3.1318.peg.
- H2O + Succinyl-CoA + 2,3,4,5-Tetrahydrodipicolinate → CoA + N-Succinyl-2-L-amino-6-oxoheptanedioate in the cytoplasm. tetrahydrodipicolinate succinylase (EC 2.3.1.117), encoded by 557598.3.646.peg. MetaNetX MNXR5036.
- 2-Oxoglutarate + N-Succinyl-LL-2,6-diaminoheptanedioate ⇌ L-glutamate + N-Succinyl-2-L-amino-6-oxoheptanedioate in the cytoplasm. succinyldiaminopimelate transaminase (EC 2.6.1.17), encoded by 557598.3.645_10.peg. MetaNetX MNXR32377.
- H2O + N6-Acetyl-LL-2,6-diaminoheptanedioate ⇌ LL-2,6-Diaminoheptanedioate + Acetate in the cytoplasm. N-acetyl-L,L-diaminopimelate deacetylase (EC 3.5.1.47), encoded by 557598.3.1702_17.peg. MetaNetX MNXR6536.
- LL-2,6-Diaminoheptanedioate ⇌ meso-2,6-Diaminoheptanedioate in the cytoplasm. diaminopimelate epimerase (EC 5.1.1.7), encoded by 557598.5.peg.1743. MetaNetX MNXR1432.
- meso-2,6-Diaminoheptanedioate + H+ → CO2 + L-lysine in the cytoplasm. diaminopimelate decarboxylase (EC 4.1.1.20), encoded by 557598.3.2648_22.peg or 557598.3.411_21.peg. MetaNetX MNXR1430.
- H+ + L-lysine → 1,5-Diaminopentane + CO2 in the cytoplasm. lysine decarboxylase (EC 4.1.1.18), encoded by 557598.5.peg.991. MetaNetX MNXR3346.
- L-Aspartate 4-semialdehyde + Pyruvate → 2,3-Dihydrodipicolinate + 2 H2O + H+ in the cytoplasm. dihydrodipicolinate synthase (EC 4.3.3.7), encoded by 557598.5.peg.679. MetaNetX MNXR1557.
- 2,3-Dihydrodipicolinate + H+ + NADPH → NADP+ + 2,3,4,5-Tetrahydrodipicolinate in the cytoplasm. dihydrodipicolinate reductase (NADPH) (EC 1.3.1.26), encoded by 557598.5.peg.1346. MetaNetX MNXR1556.
- H2O + N-Succinyl-LL-2,6-diaminoheptanedioate → LL-2,6-Diaminoheptanedioate + Succinate in the cytoplasm. succinyl-diaminopimelate desuccinylase (EC 3.5.1.18), encoded by 557598.3.1768.peg. MetaNetX MNXR4792.

Genes: 557598.3.1318.peg, 557598.3.665.peg, 557598.3.1702_17.peg, 557598.3.2648_22.peg, 557598.3.411_21.peg, 557598.5.peg.1743, 557598.5.peg.1346, 557598.5.peg.679, 557598.5.peg.991, 557598.3.1768.peg, 557598.3.645_10.peg, 557598.3.646.peg